Organism: Fermentimonas caenicola, genome GCA_000953535.1 (Bacteroidota); 3 of 7 orthologous groups of one pathway present.

- NrdD, Anaerobic ribonucleoside-triphosphate reductase (COG1328; EC 1.1.98.6): ING2E5B_0450 (CEA15217.1, 98 aa)
- Dut, dUTP pyrophosphatase (dUTPase) (COG0756; EC 3.6.1.23): ING2E5B_1918 (CEA16655.1, 151 aa)
- ThyA, Thymidylate synthase (COG0207; EC 2.1.1.45): ING2E5B_1219 (CEA15969.1, 302 aa)
Not found in this genome: Dcd (COG0717), Dut2 (COG4508), ThyX (COG1351), Tmk (COG0125)

Pathway or system: Thymidylate biosynthesis.
